Proline catabolism

Organism: Bos taurus
Source: Reactome R-BTA-70688; GO: L-proline catabolic process (GO:0006562)

Inferred computationally, by protein orthology, from the curated human pathway; names of forms and residue numbers follow that pathway's proteins.

Part of: Amino acid and derivative metabolism

Steps, following the curated links (steps without a link are placed after those that make their inputs):

1. PRODH2 oxidises HPRO to 1PYR-3OH-5COOH
Inputs: FAD [mitochondrial inner membrane] + HPRO [mitochondrial matrix]
Outputs: 1PYR-3OH-5COOH [mitochondrial matrix] + FADH2 [mitochondrial inner membrane] + H2O [mitochondrial matrix]
Enzyme or catalyst: A0A3Q1LSL3 [mitochondrial inner membrane], proline dehydrogenase activity (EC 1.5.5.2)
Where:
  HPRO = trans-4-hydroxy-L-proline zwitterion
  1PYR-3OH-5COOH = (3R,5S)-1-pyrroline-3-hydroxy-5-carboxylate
PMID: 25697095
Followed by: step 2

2. ALDH4A1 oxidizes 1PYR-3OH-5COOH
Inputs: 1PYR-3OH-5COOH + NAD + 2 H2O
Outputs: 4OH-L-Glu + H+ + NADH
Location: mitochondrial matrix
Enzyme or catalyst: ALDH4A1 dimer, L-glutamate gamma-semialdehyde dehydrogenase (NAD+) activity (EC 1.2.1.88)
Where:
  4OH-L-Glu = erythro-4-hydroxy-L-glutamate(1-)
  ALDH4A1 dimer = complex of 2 ALDH4A1
PMID: 13681370, 500817

3. ALDH4A1 oxidises L-GluSS to Glu
Inputs: NAD + L-Glu5S + H2O
Outputs: NADH + 2 H+ + L-Glu
Location: mitochondrial matrix
Enzyme or catalyst: ALDH4A1 dimer, L-glutamate gamma-semialdehyde dehydrogenase (NAD+) activity (EC 1.2.1.88)
Where:
  L-Glu5S = L-glutamic 5-semialdehyde zwitterion
  L-Glu = L-glutamate(1-)
PMID: 3944130, 8621661, 9700195

4. PRODH oxidises L-Pro to 1PYR-5COOH
Inputs: FAD [mitochondrial inner membrane] + L-Pro [mitochondrial matrix]
Outputs: FADH2 [mitochondrial inner membrane] + 1PYR-5COOH [mitochondrial matrix] + 2 H+ [mitochondrial matrix]
Enzyme or catalyst: PRODH [mitochondrial inner membrane], oxidoreductase activity, acting on the CH-NH group of donors, quinone or similar compound as acceptor (EC 1.5.5)
Where:
  L-Pro = L-proline zwitterion
  1PYR-5COOH = (S)-1-pyrroline-5-carboxylate
PMID: 15662599

Participating genes (3): A0A3Q1LSL3, ALDH4A1, PRODH